Brucella suis 513UK
===================

Carbohydrate-active enzymes of this genome, by CAZy family (locus or protein name [GenBank protein]).
Taxonomy ID: 29461
Lineage: cellular organisms; Bacteria; Pseudomonadati; Pseudomonadota; Alphaproteobacteria; Hyphomicrobiales; Brucellaceae; Brucella/Ochrobactrum group; Brucella; Brucella melitensis group
Glycoside Hydrolases (GH) in 23 proteins; GlycosylTransferases (GT) in 33 proteins; Carbohydrate Esterases (CE) in 3 proteins; Carbohydrate-Binding Modules (CBM) in 2 proteins

GH3 (1): DM38_139 [AIJ69036.1]
GH23 (4): DM38_726 [AIJ67466.1]; DM38_1401 [AIJ67745.1]; DM38_663 [AIJ68916.1]; DM38_1975 [AIJ67473.1]
GH25 (2): DM38_3081 [AIJ66113.1]; DM38_668 [AIJ68693.1]
GH26 (1): DM38_3030 [AIJ66929.1]
GH73 (1): DM38_1582 [AIJ67786.1]
GH102 (1): DM38_1238 (MltA) [AIJ67870.1]
GH103 (5): DM38_669 (fragment) [AIJ67293.1]; DM38_1007 [AIJ68938.1]; DM38_1369 [AIJ68216.1]; DM38_2334 [AIJ66529.1]; DM38_670 (fragment) [AIJ68431.1]
GH108 (2): DM38_241 [AIJ67681.1]; DM38_118 [AIJ68908.1]
GH140 (1): DM38_3130 [AIJ66909.1]
GHnc (3): DM38_2463 [AIJ66465.1]; DM38_446 [AIJ67691.1]; DM38_2335 [AIJ66714.1]
GT2 (7): DM38_3137 [AIJ66171.1]; DM38_2302 [AIJ66467.1]; DM38_3033 [AIJ66715.1]; DM38_2276 [AIJ66864.1]; DM38_3133 [AIJ66922.1]; DM38_1652 [AIJ67489.1]; DM38_191 [AIJ68790.1]
GT4 (8): DM38_1872 [AIJ67905.1]; DM38_3142 [AIJ66675.1]; DM38_3143 [AIJ66459.1]; DM38_1863 [AIJ67862.1]; DM38_3144 [AIJ66089.1]; DM38_240 [AIJ68792.1]; DM38_3132 [AIJ66441.1]; DM38_717 [AIJ68036.1]
GT19 (1): DM38_396 (LpxB) [AIJ67849.1]
GT25 (2): DM38_1674 [AIJ68995.1]; DM38_806 [AIJ67392.1]
GT25+GT121 (1): DM38_1950 [AIJ67538.1]
GT26 (1): DM38_2304 [AIJ66993.1]
GT28 (1): DM38_653 (MurG) [AIJ67585.1]
GT30 (1): DM38_2213 [AIJ66876.1]
GT32 (1): DM38_363 [AIJ68368.1]
GT51 (4): DM38_173 [AIJ68111.1]; DM38_1916 [AIJ68601.1]; DM38_1450 [AIJ67669.1]; DM38_960 [AIJ67604.1]
GT83 (1): DM38_2274 [AIJ66281.1]
GT84+GH189+GH94 (1): DM38_1444 [AIJ67688.1]
GT119 (1): DM38_654 (FtsW) [AIJ67737.1]
GTnc (2): DM38_1733 [AIJ69092.1]; DM38_238 [AIJ67818.1]
CE4 (1): DM38_1696 (UraD) [AIJ67820.1]
CE9 (1): DM38_2691 (NagA) [AIJ66473.1]
CE11 (1): DM38_646 (LpxC) [AIJ67583.1]
CBM50 (2): DM38_148 [AIJ67495.1]; DM38_1779 [AIJ67556.1]